Glycosylphosphatidylinositol-anchor biosynthesis in Apteryx owenii

Class: Glycolipid biosynthesis. Proteins placed by automatic annotation (unreviewed entries).

Member: N-acetylglucosaminylphosphatidylinositol deacetylase (EC 3.5.1.89). Genes: ENSAOWG00000009301.1 (A0A8B9PRI0)
  a 6-(N-acetyl-alpha-D-glucosaminyl)-1-(1,2-diacyl-sn-glycero-3-phospho)-1D-myo-inositol + H2O = a 6-(alpha-D-glucosaminyl)-1-(1,2-diacyl-sn-glycero-3-phospho)-1D-myo-inositol + acetate [RHEA:11660]
Member: phosphatidylinositol N-acetylglucosaminyltransferase (EC 2.4.1.198). Genes: ENSAOWG00000018362.1 (A0A8B9QNP0)
  a 1,2-diacyl-sn-glycero-3-phospho-(1D-myo-inositol) + UDP-N-acetyl-alpha-D-glucosamine = a 6-(N-acetyl-alpha-D-glucosaminyl)-1-(1,2-diacyl-sn-glycero-3-phospho)-1D-myo-inositol + UDP + H(+) [RHEA:14789]
Other members. Genes: ENSAOWG00000001563.1 (A0A8B9NX83), ENSAOWG00000007494.1 (A0A8B9PK34), ENSAOWG00000010316.1 (A0A8B9PPC4), ENSAOWG00000010596.1 (A0A8B9PTJ5), ENSAOWG00000010547.1 (A0A8B9PU40), ENSAOWG00000012657.1 (A0A8B9PYS3), ENSAOWG00000011663.1 (A0A8B9PZ64), ENSAOWG00000011575.1 (A0A8B9Q617), ENSAOWG00000015566.1 (A0A8B9Q6A2), ENSAOWG00000016485.1 (A0A8B9QBA2), ENSAOWG00000017228.1 (A0A8B9QEE1), ENSAOWG00000018211.1 (A0A8B9QLE3), ENSAOWG00000018182.1 (A0A8B9QUS9), ENSAOWG00000000267.1 (A0A8B9S1W5)
